UMP biosynthesis via de novo pathway in Streptococcus sanguinis SK36

Class: Pyrimidine metabolism. Proteins placed by automatic annotation (unreviewed entries).

Sub-pathway: (S)-dihydroorotate from bicarbonate
Step 1 of 3: carbamoyl-phosphate synthase (glutamine-hydrolyzing) (EC 6.3.5.5); glutaminase (EC 3.5.1.2). Genes: carA (SSA_1342, A3CNI6)
  hydrogencarbonate + L-glutamine + 2 ATP + H2O = carbamoyl phosphate + L-glutamate + 2 ADP + phosphate + 2 H(+) [RHEA:18633]
  L-glutamine + H2O = L-glutamate + NH4(+) [RHEA:15889]
Step 3 of 3: dihydroorotase (EC 3.5.2.3). Genes: pyrC (SSA_1235, A3CN83)
  (S)-dihydroorotate + H2O = N-carbamoyl-L-aspartate + H(+) [RHEA:24296]

Sub-pathway: orotate from (S)-dihydroorotate (NAD(+) route)
Step 1 of 1: dihydroorotate dehydrogenase (NAD(+)) (EC 1.3.1.14). Genes: pyrD (SSA_1242, A3CN90)
  (S)-dihydroorotate + NAD(+) = orotate + NADH + H(+) [RHEA:13513]
  (S)-dihydroorotate + A = orotate + AH2 [RHEA:18073]

Not placed at a step:
Member: dihydroorotate oxidase (fumarate) (EC 1.3.98.1). Genes: pyrDA (SSA_0373, A3CKX0)
  (S)-dihydroorotate + fumarate = orotate + succinate [RHEA:30059]
  (S)-dihydroorotate + A = orotate + AH2 [RHEA:18073]
Other members. Genes: pyrK (SSA_1243, A3CN91)
